Tetrahydrofolate interconversion in Sphingomonas lenta

Class: One-carbon metabolism. Proteins placed by automatic annotation (unreviewed entries).

Member: glycine hydroxymethyltransferase (EC 2.1.2.1); D-alanine 2-hydroxymethyltransferase (EC 2.1.2.7). Genes: glyA (CKY28_08290, A0A2A2SEG6)
  (6R)-5,10-methylene-5,6,7,8-tetrahydrofolate + glycine + H2O = (6S)-5,6,7,8-tetrahydrofolate + L-serine [RHEA:15481]
  (6R)-5,10-methylene-5,6,7,8-tetrahydrofolate + D-alanine + H2O = 2-methylserine + (6S)-5,6,7,8-tetrahydrofolate [RHEA:10064]
Member: methylenetetrahydrofolate reductase (NADH) (EC 1.5.1.54); methylenetetrahydrofolate reductase [NAD(P)H] (EC 1.5.1.20). Genes: CKY28_05205 (A0A2A2SHN4)
  (6S)-5-methyl-5,6,7,8-tetrahydrofolate + NAD(+) = (6R)-5,10-methylene-5,6,7,8-tetrahydrofolate + NADH + H(+) [RHEA:19821]
Member: methylenetetrahydrofolate dehydrogenase (NADP(+)) (EC 1.5.1.5); methenyltetrahydrofolate cyclohydrolase (EC 3.5.4.9). Genes: folD (CKY28_14520, A0A2A2SDY4)
  (6R)-5,10-methylene-5,6,7,8-tetrahydrofolate + NADP(+) = (6R)-5,10-methenyltetrahydrofolate + NADPH [RHEA:22812]
  (6R)-5,10-methenyltetrahydrofolate + H2O = (6R)-10-formyltetrahydrofolate + H(+) [RHEA:23700]
